AMP biosynthesis via de novo pathway in Kluyveromyces lactis NRRL Y-1140

Class: Purine metabolism. Proteins placed by automatic annotation (unreviewed entries).

Sub-pathway: AMP from IMP
Step 2 of 2: adenylosuccinate lyase (EC 4.3.2.2). Genes: KLLA0_B13189g (Q6CVC0)
  (2S)-2-[5-amino-1-(5-phospho-beta-D-ribosyl)imidazole-4-carboxamido]succinate = 5-amino-1-(5-phospho-beta-D-ribosyl)imidazole-4-carboxamide + fumarate [RHEA:23920]
  N(6)-(1,2-dicarboxyethyl)-AMP = fumarate + AMP [RHEA:16853]
